Ribosome biogenesis in eukaryotes - Luteibacter aegosomatis
KEGG pathway laeg03008
Organism: Luteibacter aegosomatis (Prokaryotes > Bacteria > other Gammaproteobacteria > Luteibacter)
The steps and any description are KEGG's general ones. This genome's genes are matched to them by orthology.
Only part of this genome's gene assignments is listed here.
Class: Genetic Information Processing > Translation

Genes
- rnc (L2Y94_12780): ribonuclease III [K03685; EC 3.1.26.3]
- L2Y94_18980: serine protein kinase RIO [K07178; EC 2.7.11.1]
- orn (L2Y94_09430): oligoribonuclease [K13288; EC 3.1.-.-]
